Riboflavin metabolism - Flavobacterium pectinovorum
KEGG pathway fpec00740
Organism: Flavobacterium pectinovorum (Prokaryotes > Bacteria > Bacteroidota > Flavobacterium)
The steps and any description are KEGG's general ones. This genome's genes are matched to them by orthology.
Class: Metabolism > Metabolism of cofactors and vitamins

[Riboflavin biosynthesis, plants and bacteria, GTP => riboflavin/FMN/FAD (module M00125, partly present)]
1) GTP => 2,5-Diamino-6-(5-phospho-D-ribosylamino)pyrimidin-4(3H)-one. GTP + 4 H2O <=> Formate + 2,5-Diamino-6-(5-phospho-D-ribosylamino)pyrimidin-4(3H)-one + 2 Orthophosphate (R00425, EC 3.5.4.25). Catalysed by 3,4-dihydroxy 2-butanone 4-phosphate synthase / GTP cyclohydrolase II: ribB (Q1W71_23435).
2) 2,5-Diamino-6-(5-phospho-D-ribosylamino)pyrimidin-4(3H)-one => 5-Amino-6-(5'-phosphoribosylamino)uracil. 2,5-Diamino-6-(5-phospho-D-ribosylamino)pyrimidin-4(3H)-one + H2O <=> 5-Amino-6-(5'-phosphoribosylamino)uracil + Ammonia (R03459, EC 3.5.4.26). Catalysed by diaminohydroxyphosphoribosylaminopyrimidine deaminase / 5-amino-6-(5-phosphoribosylamino)uracil reductase: ribD (Q1W71_11445).
3) 5-Amino-6-(5'-phosphoribosylamino)uracil => 5-Amino-6-(5'-phospho-D-ribitylamino)uracil. 5-Amino-6-(5'-phospho-D-ribitylamino)uracil + NADP+ <=> 5-Amino-6-(5'-phosphoribosylamino)uracil + NADPH + H+ (R03458, EC 1.1.1.193). Catalysed by diaminohydroxyphosphoribosylaminopyrimidine deaminase / 5-amino-6-(5-phosphoribosylamino)uracil reductase: ribD.
4) 5-Amino-6-(5'-phospho-D-ribitylamino)uracil => 5-Amino-6-(1-D-ribitylamino)uracil. Reaction R07280. No gene is listed for this step.
5) New starting compound: D-Ribulose 5-phosphate => L-3,4-Dihydroxybutan-2-one 4-phosphate. D-Ribulose 5-phosphate <=> L-3,4-Dihydroxybutan-2-one 4-phosphate + Formate (R07281, EC 4.1.99.12). Catalysed by 3,4-dihydroxy 2-butanone 4-phosphate synthase: ribB (Q1W71_10310); 3,4-dihydroxy 2-butanone 4-phosphate synthase / GTP cyclohydrolase II: ribB.
6) 5-Amino-6-(1-D-ribitylamino)uracil + L-3,4-Dihydroxybutan-2-one 4-phosphate => 6,7-Dimethyl-8-(D-ribityl)lumazine. 5-Amino-6-(1-D-ribitylamino)uracil + L-3,4-Dihydroxybutan-2-one 4-phosphate <=> 6,7-Dimethyl-8-(D-ribityl)lumazine + 2 H2O + Orthophosphate (R04457, EC 2.5.1.78). Catalysed by 6,7-dimethyl-8-ribityllumazine synthase: ribH (Q1W71_12915).
7) 6,7-Dimethyl-8-(D-ribityl)lumazine => Riboflavin. 2 6,7-Dimethyl-8-(D-ribityl)lumazine <=> Riboflavin + 5-Amino-6-(1-D-ribitylamino)uracil (R00066, EC 2.5.1.9). Catalysed by riboflavin synthase: Q1W71_15590.
8) Riboflavin => FMN. ATP + Riboflavin <=> ADP + FMN (R00549, EC 2.7.1.26). Catalysed by riboflavin kinase / FMN adenylyltransferase: Q1W71_16345.
9) FMN => FAD. ATP + FMN <=> Diphosphate + FAD (R00161, EC 2.7.7.2). Catalysed by riboflavin kinase / FMN adenylyltransferase: Q1W71_16345.
